Organism: Xenopus tropicalis

Inferred computationally, by protein orthology, from the curated human pathway; names of forms and residue numbers follow that pathway's proteins.

Steps:

1. ARSC hydrolyzes steroid sulfates
Inputs: steroid sulfate + H2O
Outputs: SO4(2-) + steroid
Compartment: endoplasmic reticulum lumen
Enzyme or catalyst: active STS dimer [endoplasmic reticulum membrane], steryl-sulfatase activity (EC 3.1.6.2)
Where:
  steroid sulfate = steroid sulfate oxoanion
  SO4(2-) = sulfate
  active STS dimer = complex of Ca2+, 2 OxA-STS
  OxA-STS: with L-3-oxoalanine (Ser) at 75
PMID: 2953589, 6417417, 1606923, 9252398, 2668275, 1539590

Members (sub-pathways included) (27): A0A6I8SR26, akr1b1, cyp11a1, cyp17a1, cyp19a1, fdx1, fdx2, fdxr, hsd11b1, hsd11b2, hsd17b1, hsd17b11, hsd17b12, hsd17b14, hsd17b2, hsd17b3, pomc, serpina1, srd5a1, srd5a2, srd5a3, star, stard3, stard3nl, stard4, stard6, sts

Pathway: Metabolism of steroid hormones
Reactome R-XTR-196071; GO: steroid metabolic process (GO:0008202)

Part of: Metabolism of steroids
Contains the pathways:
- Androgen biosynthesis
- Glucocorticoid biosynthesis
- Estrogen biosynthesis
- Pregnenolone biosynthesis
- Mineralocorticoid biosynthesis

PMID: 15583024